Selenocysteinyl-tRNA(Sec) biosynthesis in Neoroseomonas marina

Class: Aminoacyl-tRNA biosynthesis. Proteins placed by automatic annotation (unreviewed entries).

Sub-pathway: L-seryl-tRNA(Sec) from L-serine and tRNA(Sec)
Step 1 of 1: serine--tRNA ligase (EC 6.1.1.11). Genes: serS (GWK16_13345, A0A848EFN5)
  tRNA(Sec) + L-serine + ATP = L-seryl-tRNA(Sec) + AMP + diphosphate + H(+) [RHEA:42580]
  tRNA(Ser) + L-serine + ATP = L-seryl-tRNA(Ser) + AMP + diphosphate + H(+) [RHEA:12292]
